Organism: Paraneptunicella aestuarii NBU2194, genome GCF_019900845.1 (Gammaproteobacteria); 9 of 12 orthologous groups of one pathway present.

- RlmE, 23S rRNA U2552 (ribose-2'-O)-methylase RlmE/FtsJ (COG0293; EC 2.1.1.166): KIH87_RS05905 (WP_232360613.1, 209 aa)
  uridine(2552) in 23S rRNA + S-adenosyl-L-methionine = 2'-O-methyluridine(2552) in 23S rRNA + S-adenosyl-L-homocysteine + H(+)
- RlmH, 23S rRNA pseudoU1915 N3-methylase RlmH (COG1576; EC 2.1.1.177): KIH87_RS06160 (WP_232360662.1, 156 aa)
  pseudouridine(1915) in 23S rRNA + S-adenosyl-L-methionine = N(3)-methylpseudouridine(1915) in 23S rRNA + S-adenosyl-L-homocysteine + H(+)
- RlmJ, 23S rRNA A2030 N6-methylase RlmJ (COG2961; EC 2.1.1.266): KIH87_RS13990 (WP_232358478.1, 274 aa)
  adenosine(2030) in 23S rRNA + S-adenosyl-L-methionine = N(6)-methyladenosine(2030) in 23S rRNA + S-adenosyl-L-homocysteine + H(+)
- RlmK, 23S rRNA G2069 N7-methylase RlmK or C1962 C5-methylase RlmI (COG1092; EC 2.1.1.264): KIH87_RS10310 (WP_232357809.1, 705 aa)
  guanosine(2069) in 23S rRNA + S-adenosyl-L-methionine = N(2)-methylguanosine(2069) in 23S rRNA + S-adenosyl-L-homocysteine + H(+)
- RlmL, 23S rRNA G2445 N2-methylase RlmL (COG0116; EC 2.1.1.173): KIH87_RS10310 (WP_232357809.1, 705 aa)
  guanosine(2445) in 23S rRNA + S-adenosyl-L-methionine = N(2)-methylguanosine(2445) in 23S rRNA + S-adenosyl-L-homocysteine + H(+)
- RlmM, 23S rRNA C2498 (ribose-2'-O)-methylase RlmM (COG2933; EC 2.1.1.186): KIH87_RS07575 (WP_232360923.1, 361 aa)
  cytidine(2498) in 23S rRNA + S-adenosyl-L-methionine = 2'-O-methylcytidine(2498) in 23S rRNA + S-adenosyl-L-homocysteine + H(+)
- RlmN, 23S rRNA A2503 and tRNA A37 adenine C2-methylase RlmN (COG0820; EC 2.1.1.192): KIH87_RS03465 (WP_232360142.1, 378 aa)
  (1) adenosine(2503) in 23S rRNA + 2 reduced [2Fe-2S]-[ferredoxin] + 2 S-adenosyl-L-methionine = 2-methyladenosine(2503) in 23S rRNA + 5'-deoxyadenosine + L-methionine + 2 oxidized [2Fe-2S]-[ferredoxin] + S-adenosyl-L-homocysteine. (2) adenosine(37) in tRNA + 2 reduced [2Fe-2S]-[ferredoxin] + 2 S-adenosyl-L-methionine = 2-methyladenosine(37) in tRNA + 5'-deoxyadenosine + L-methionine + 2 oxidized [2Fe-2S]-[ferredoxin] + S-adenosyl-L-homocysteine
- RlhA, 23S rRNA C2501 and tRNA U34 5'-hydroxylation protein RlhA/YrrN/YrrO (COG0826): KIH87_RS02625 (WP_232359992.1, 467 aa)
- RluA, 23S rRNA- or tRNA-specific pseudouridine synthase RluA (COG0564; EC 5.4.99.28;EC 5.4.99.29): KIH87_RS04885 (WP_232360417.1, 248 aa), KIH87_RS06260 (WP_232360682.1, 322 aa), KIH87_RS08715 (WP_232361144.1, 318 aa), KIH87_RS12430 (WP_232358188.1, 233 aa), KIH87_RS15565 (WP_232358770.1, 230 aa)
  uridine(32) in tRNA = pseudouridine(32) in tRNA; uridine(746) in 23S rRNA = pseudouridine(746) in 23S rRNA
Not found in this genome: RlmF (COG3129), MrnC (COG1939), YhaM (COG3481)

Pathway or system: 23S rRNA modification.
